Entner-Doudoroff pathway in Yoonia litorea

Class: Carbohydrate metabolism. Proteins placed by automatic annotation (unreviewed entries).

Member: phosphogluconate dehydratase (EC 4.2.1.12). Genes: edd (SAMN05444714_1027, A0A1I6LYK3)
  6-phospho-D-gluconate = 2-dehydro-3-deoxy-6-phospho-D-gluconate + H2O [RHEA:17277]
